Clade-specific metabolism > Brassicaceae > glucosinolate biosynthesis > methylthioalkylmalate isomerase heterodimer > small subunit
Sequoiadendron giganteum, MapMan bin assignment (PLAZA 5.0)

Identifier: 30.1.1.3.2
Parent bin: Clade-specific metabolism > Brassicaceae > glucosinolate biosynthesis > methylthioalkylmalate isomerase heterodimer

Genes assigned to this bin (1):
- SEGI_19785
